Squalene and cholesterol synthesis in Lactobacillus rodentium DSM 24759
Subsystem of AGORA2 Lactobacillus rodentium DSM 24759, a genome-scale metabolic model of Lactobacillus rodentium DSM 24759, version 2.01. It holds 5 reactions and 5 genes.
Reactions are grouped by the subsystem they have in other AGORA2 strains.

reaction | equation | compartment | EC | gene rule | PMID
HMGCOAS: Hydroxymethylglutaryl CoA synthase | Coenzyme A + proton + Hydroxymethylglutaryl-CoA ⇌ Acetoacetyl-CoA + Acetyl-CoA + Water | cytoplasm | 2.3.3.10 | Lactobacillus_rodentium_DSM_24759__.RAST.CDS.650 | -
MEVK1c: Mevalonate Kinase (ATP) Cytosol | ATP + (R)-mevalonate → (R)-5-phosphonatomevalonate(3-) + ADP + proton | cytoplasm | - | Lactobacillus_rodentium_DSM_24759__.RAST.CDS.1248 | -
PMEVKc: Phosphomevalonate Kinase, Cytosol | (R)-5-phosphonatomevalonate(3-) + ATP → (R)-5-Diphosphomevalonate + ADP | cytoplasm | - | Lactobacillus_rodentium_DSM_24759__.RAST.CDS.1250 | -
DPMVDc: Diphosphomevalonate Decarboxylase, Cytosol | (R)-5-Diphosphomevalonate + ATP → ADP + Carbon dioxide + Isopentenyl diphosphate + hydrogenphosphate | cytoplasm | - | Lactobacillus_rodentium_DSM_24759__.RAST.CDS.1249 | -
IPDDI: Isopentenyl-Diphosphate D-Isomerase | Isopentenyl diphosphate ⇌ Dimethylallyl diphosphate | cytoplasm | 5.3.3.2 | Lactobacillus_rodentium_DSM_24759__.RAST.CDS.1251 | -